Organism: Anaerotruncus colihominis DSM 17241. Proteins placed by automatic annotation (unreviewed entries).

Sub-pathway: D-ribose 5-phosphate from beta-D-ribopyranose
Step 2 of 2: ribokinase (EC 2.7.1.15). Genes: rbsK (ANACOL_02056, B0PBA5), rbsK (ANACOL_03070, B0PDB6)
  D-ribose + ATP = D-ribose 5-phosphate + ADP + H(+) [RHEA:13697]

Pathway: D-ribose degradation (carbohydrate metabolism) in Anaerotruncus colihominis DSM 17241.
